Organism: Methanopyrus kandleri AV19. Proteins placed by automatic annotation (unreviewed entries).

Sub-pathway: L-leucine from 3-methyl-2-oxobutanoate
Step 4 of 4: branched-chain-amino-acid transaminase (EC 2.6.1.42). Genes: ilvE (MK1627, Q8TUX5)
  L-leucine + 2-oxoglutarate = 4-methyl-2-oxopentanoate + L-glutamate [RHEA:18321]
  L-isoleucine + 2-oxoglutarate = (S)-3-methyl-2-oxopentanoate + L-glutamate [RHEA:24801]
  L-valine + 2-oxoglutarate = 3-methyl-2-oxobutanoate + L-glutamate [RHEA:24813]

Pathway: L-leucine biosynthesis (amino-acid biosynthesis) in Methanopyrus kandleri AV19.
